Lelliottia_amnigena_S4_bc4__testmultiplegenomes_RAST_fbamodel_SEED_model (TheMEMOLab/SalmonMicrobialGenomeAtlas_SMGA): Folate biosynthesis
Organism: Lelliottia amnigena
15 reactions and 13 genes.
The model file names no subsystems; reactions are grouped by the subsystem or pathway that their identifiers have in BiGG, VMH, KEGG or MetaCyc, so a group may be only a fragment of its pathway.

reaction | equation | compartment | EC | gene rule | PMID
rxn01313_c0: 5 6 7 8 tetrahydrobiopterin NAD plus oxidoreductase | NADH + H+ + Dihydrobiopterin <=> NAD + Tetrahydrobiopterin | cytosol_0 | 1.5.1.34, 1.6.99.7 | Lelliottia_amnigena_S4_bc4__testmultiplegenomes.RAST.CDS.3466 | -
rxn01314_c0: 5 6 7 8 tetrahydrobiopterin NADP plus oxidoreductase | NADPH + H+ + Dihydrobiopterin <=> NADP + Tetrahydrobiopterin | cytosol_0 | 1.5.1.34 | Lelliottia_amnigena_S4_bc4__testmultiplegenomes.RAST.CDS.3466 | -
rxn01257_c0: chorismate:L-glutamine aminotransferase | L-Glutamine + Chorismate <=> L-Glutamate + ADC | cytosol_0 | 2.6.1.85 | Lelliottia_amnigena_S4_bc4__testmultiplegenomes.RAST.CDS.1979 or Lelliottia_amnigena_S4_bc4__testmultiplegenomes.RAST.CDS.399 | -
rxn01603_c0: 7,8-dihydropteroate:L-glutamate ligase (ADP-forming) | ATP + L-Glutamate + Dihydropteroate => ADP + Phosphate + H+ + Dihydrofolate | cytosol_0 | 6.3.2.12, 6.3.2.17 | (Lelliottia_amnigena_S4_bc4__testmultiplegenomes.RAST.CDS.978 or Lelliottia_amnigena_S4_bc4__testmultiplegenomes.RAST.CDS.977) and (Lelliottia_amnigena_S4_bc4__testmultiplegenomes.RAST.CDS.978 or Lelliottia_amnigena_S4_bc4__testmultiplegenomes.RAST.CDS.977) | -
rxn03841_c0: 4-amino-4-deoxychorismate pyruvate-lyase | ADC => Pyruvate + H+ + ABEE | cytosol_0 | 4.1.3.38 | Lelliottia_amnigena_S4_bc4__testmultiplegenomes.RAST.CDS.4012 | -
rxn02201_c0: 2 amino 4 hydroxy 6 hydroxymethyl 7 8 dihydropteridine diphosphate 4 aminobenzoate 2 amino 4 hydroxydihydropteridine 6 methenyltransferase | ABEE + 2-Amino-4-hydroxy-6-hydroxymethyl-7-8-dihydropteridinediphosphate => PPi + H+ + Dihydropteroate | cytosol_0 | 2.5.1.15 | Lelliottia_amnigena_S4_bc4__testmultiplegenomes.RAST.CDS.1786 or Lelliottia_amnigena_S4_bc4__testmultiplegenomes.RAST.CDS.3149 | -
rxn02200_c0: 2 amino 4 hydroxy 6 hydroxymethyl 7 8 dihydropteridine 4 aminobenzoate 2 amino 4 hydroxydihydropteridine 6 methenyltransferase | ABEE + 6-hydroxymethyl dihydropterin <=> H2O + Dihydropteroate | cytosol_0 | 2.5.1.15 | Lelliottia_amnigena_S4_bc4__testmultiplegenomes.RAST.CDS.1786 or Lelliottia_amnigena_S4_bc4__testmultiplegenomes.RAST.CDS.3149 | -
rxn00302_c0: GTP 8 9 hydrolase | H2O + GTP => Formamidopyrimidine nucleoside triphosphate | cytosol_0 | 3.5.4.16 | Lelliottia_amnigena_S4_bc4__testmultiplegenomes.RAST.CDS.853 | -
rxn03419_c0: formamidopyrimidine nucleoside triphosphate amidohydrolase | H2O + Formamidopyrimidine nucleoside triphosphate <=> Formate + H+ + 2,5-Diaminopyrimidine nucleoside triphosphate | cytosol_0 | 3.5.4.16 | Lelliottia_amnigena_S4_bc4__testmultiplegenomes.RAST.CDS.853 | -
rxn03421_c0: 2 5 Diaminopyrimidine nucleoside triphosphate mutase | 2,5-Diaminopyrimidine nucleoside triphosphate <=> 2,5-Diamino-6-(5'-triphosphoryl-3',4'-trihydroxy-2'-oxopentyl)- amino-4-oxopyrimidine | cytosol_0 | 3.5.4.16 | Lelliottia_amnigena_S4_bc4__testmultiplegenomes.RAST.CDS.853 | -
rxn03174_c0: 2 Amino 4 hydroxy 6 erythro 1 2 3 trihydroxypropyl dihydropteridine triphosphate hydrolase | 2,5-Diamino-6-(5'-triphosphoryl-3',4'-trihydroxy-2'-oxopentyl)- amino-4-oxopyrimidine => H2O + 7,8-Dihydroneopterin 3'-triphosphate | cytosol_0 | 3.5.4.16 | Lelliottia_amnigena_S4_bc4__testmultiplegenomes.RAST.CDS.3627 or Lelliottia_amnigena_S4_bc4__testmultiplegenomes.RAST.CDS.853 | -
rxn03173_c0: Dihydroneopterin triphosphate pyrophosphatase | H2O + 7,8-Dihydroneopterin 3'-triphosphate => PPi + 2 H+ + Dihydroneopterin phosphate | cytosol_0 | 3.6.1.-, 3.6.1.67 | Lelliottia_amnigena_S4_bc4__testmultiplegenomes.RAST.CDS.455 | -
rxn03167_c0: 2 Amino 4 hydroxy 6 erythro 1 2 3 trihydroxypropyl dihydropteridine triphosphate phosphohydrolase alkaline optimum | 3 H2O + 7,8-Dihydroneopterin 3'-triphosphate => 3 Phosphate + 3 H+ + Dihydroneopterin | cytosol_0 | 3.1.3.1 | Lelliottia_amnigena_S4_bc4__testmultiplegenomes.RAST.CDS.3278 | -
rxn02504_c0: 2 amino 4 hydroxy 6 D erythro 1 2 3 trihydroxypropyl 7 8 dihydropteridine glycolaldehyde lyase | Dihydroneopterin <=> Glycolaldehyde + 6-hydroxymethyl dihydropterin | cytosol_0 | 4.1.2.25 | Lelliottia_amnigena_S4_bc4__testmultiplegenomes.RAST.CDS.1662 | -
rxn02503_c0: ATP 2 amino 4 hydroxy 6 hydroxymethyl 7 8 dihydropteridine 6 pyrophosphotransferase | ATP + 6-hydroxymethyl dihydropterin => AMP + H+ + 2-Amino-4-hydroxy-6-hydroxymethyl-7-8-dihydropteridinediphosphate | cytosol_0 | 2.7.6.3 | Lelliottia_amnigena_S4_bc4__testmultiplegenomes.RAST.CDS.3149 | -